Organism: Callithrix jacchus

Receptors in cell-cell communication lists:
- GRPR: listed by ConnectomeDB2025; inferred from the human pair; PMID 1720612
- NMBR: listed by ConnectomeDB2025; inferred from the human pair; PMID 10454496, 7838118, 8253343, 8392057

Ligand: NMB